MapMan bin: Nucleotide metabolism > pyrimidines > salvage pathway
Species: Davidia involucrata
Database: MapMan bin assignment (PLAZA 5.0)
Identifier: 6.2.2
Parent bin: Nucleotide metabolism > pyrimidines
Child terms with annotated genes: Nucleotide metabolism > pyrimidines > salvage pathway > uridine/cytidine kinase (UCK) (5); Nucleotide metabolism > pyrimidines > salvage pathway > uracil phosphoribosyltransferase (UPP) (2)

Nucleotide metabolism > pyrimidines > salvage pathway > uridine/cytidine kinase (UCK) (5):
Dinv10367, Dinv15449, Dinv25667, Dinv33419, Dinv40890

Nucleotide metabolism > pyrimidines > salvage pathway > uracil phosphoribosyltransferase (UPP) (2):
Dinv37132 Dinv35555
